Organism: Methylocystis hirsuta. Proteins placed by automatic annotation (unreviewed entries).

Sub-pathway: glycolate from 2-phosphoglycolate
Step 1 of 1: phosphoglycolate phosphatase (EC 3.1.3.18). Genes: gph (D1O30_16320, A0A3M9XSA1)
  2-phosphoglycolate + H2O = glycolate + phosphate [RHEA:14369]

Pathway: glycolate biosynthesis (organic acid metabolism) in Methylocystis hirsuta.
